Methylglyoxal Metabolism in Corynebacterium atypicum R2070
Subsystem of EMBL GEMs Corynebacterium atypicum R2070, a genome-scale metabolic model of Corynebacterium atypicum R2070. It holds 3 reactions and 4 genes.
The model file names no subsystems; reactions are grouped by the subsystem or pathway that their identifiers have in BiGG, VMH, KEGG or MetaCyc, so a group may be only a fragment of its pathway.

reaction | equation | compartment | EC | gene rule | PMID
Hydroxyacylglutathione hydrolase | H2O + (R)-S-Lactoylglutathione -> Reduced glutathione + H+ + D-Lactate | cytosol | 3.1.2.6 | WP_038604261.1 or WP_051866840.1 | -
Methylglyoxal synthase | Dihydroxyacetone phosphate -> Methylglyoxal + Phosphate | cytosol | 4.2.3.3 | none (spontaneous) | -
Aldose reductase (methylglyoxal) | H+ + Methylglyoxal + NADPH -> Acetol + NADP+ | cytosol | 1.1.1.- | WP_038606468.1 or WP_084168245.1 | -

Genes: WP_038606468.1, WP_084168245.1, WP_038604261.1, WP_051866840.1